Organism: Triticum aestivum
Source: MapMan bin assignment (PLAZA 5.0)

Subgroup 1 (40):
LOC123132258 LOC123136303 LOC123136437 LOC123136438 LOC123137854 LOC123144056 LOC123154447 LOC123158316 LOC123158320 LOC123161559 LOC123164414 LOC123167400 LOC123168997 TraesCS1D03G0521300 TraesCS2A03G0980700 TraesCS2A03G0981300 TraesCS2B03G1086000 TraesCS2D03G0919400 TraesCS5B03G0199300 TraesCS6A03G0199800 TraesCS6A03G0200700 TraesCS6A03G0264300 TraesCS6A03G0323300 TraesCS6B03G0268700 TraesCS6B03G0354800
TraesCS6B03G0418200 TraesCS6D03G0237600 TraesCS6D03G0279000 TraesCS6D03G0597900 TraesCS7A03G1099900 TraesCS7A03G1100700 TraesCS7A03G1132100 TraesCS7B03G0948300 TraesCS7B03G0948700 TraesCS7B03G0949200 TraesCS7B03G0985400 TraesCS7B03G0986300 TraesCS7B03G0989100 TraesCS7D03G1050400 TraesCS7D03G1076600

E1 (14):
- LOC123103210 (ubiquitin-activating enzyme E1 2)
- LOC123092437 (ubiquitin-activating enzyme E1 3-like)
- LOC123096689 (ubiquitin-activating enzyme E1 2-like)
- LOC123111410 (ubiquitin-activating enzyme E1 1)
- LOC123097758 (ubiquitin-activating enzyme E1 3-like)
- LOC123187363 (ubiquitin-activating enzyme E1 3-like)
- LOC123085594 (ubiquitin-activating enzyme E1 3-like)
- LOC123120495 (ubiquitin-activating enzyme E1 2-like)
- LOC123051408 (ubiquitin-activating enzyme E1 3-like)
- LOC123086325 (ubiquitin-activating enzyme E1 2-like)
- LOC123091712 (ubiquitin-activating enzyme E1 2-like)
- TraesCS1A03G0133500
- LOC123180135 (ubiquitin-activating enzyme E1 3-like)
- LOC123043543 (ubiquitin-activating enzyme E1 3-like)

E2 (51):
LOC123092328, LOC123052806, LOC123061913, LOC123183070, LOC123063178, TraesCS1B03G1133600, LOC123132530, LOC123097674, LOC123164232, LOC123157275, TraesCS4A03G0737900, LOC123147956, LOC123136603, LOC123123982, LOC123180950, LOC123155856, LOC123088149, LOC123110067, LOC123119432, LOC123149326, LOC123093519, LOC123060413, LOC123115130, LOC123144115, LOC123165575,
LOC123119069, LOC123101947, LOC123085672, LOC123167674, LOC123180718, LOC123149328, LOC123068943, LOC123072079, LOC123045030, LOC123111694, LOC123070602, LOC123095689, LOC123044379, LOC123080367, LOC123103487, TraesCS2A03G0587100, LOC123068018, LOC123121237, LOC543216, LOC123077480, TraesCS3D03G0626700, LOC123090677, LOC123114483, LOC123159993, LOC123105348,
LOC123098795

E3 activities (891):
LOC100682452, LOC101290657, LOC123038947, LOC123039105, LOC123039830, LOC123040663, LOC123040746, LOC123041018, LOC123041031, LOC123041388, LOC123041436, LOC123041990, LOC123041993, LOC123042022, LOC123042069, LOC123042201, LOC123042344, LOC123042518, LOC123042523, LOC123042654, LOC123042657, LOC123042809, LOC123043136, LOC123043255, LOC123043381,
LOC123043499, LOC123043842, LOC123043860, LOC123043942, LOC123044168, LOC123044305, LOC123044732, LOC123044811, LOC123045254, LOC123045614, LOC123045615, LOC123045689, LOC123045854, LOC123045872, LOC123046041, LOC123046231, LOC123046262, LOC123046269, LOC123046280, LOC123046535, LOC123046568, LOC123046614, LOC123046620, LOC123046632, LOC123046829,
LOC123047118, LOC123047128, LOC123047232, LOC123047442, LOC123048800, LOC123049034, LOC123049043, LOC123049376, LOC123049380, LOC123049421, LOC123049675, LOC123049954, LOC123049955, LOC123049956, LOC123049978, LOC123050139, LOC123050143, LOC123050287, LOC123050451, LOC123050454, LOC123050551, LOC123050690, LOC123051121, LOC123051214, LOC123051712,
LOC123051734, LOC123051813, LOC123052591, LOC123052629, LOC123052689, LOC123052822, LOC123053088, LOC123053456, LOC123053457, LOC123053563, LOC123053727, LOC123053746, LOC123053920, LOC123054102, LOC123054131, LOC123054136, LOC123054144, LOC123054393, LOC123054484, LOC123054485, LOC123054486, LOC123054487, LOC123054492, LOC123054505, LOC123054547,
LOC123054931, LOC123054941, LOC123055241, LOC123057550, LOC123057602, LOC123057689, LOC123057707, LOC123058121, LOC123058123, LOC123058124, LOC123058125, LOC123058578, LOC123058579, LOC123058746, LOC123058830, LOC123058910, LOC123059417, LOC123059812, LOC123059859, LOC123059891, LOC123059896, LOC123060085, LOC123060466, LOC123060825, LOC123061715,
LOC123061817, LOC123061847, LOC123062326, LOC123062451, LOC123062483, LOC123062643, LOC123062801, LOC123062807, LOC123062831, LOC123062967, LOC123062990, LOC123063184, LOC123063337, LOC123063525, LOC123063526, LOC123063637, LOC123063717, LOC123064352, LOC123064410, LOC123064536, LOC123064565, LOC123064567, LOC123064568, LOC123064573, LOC123064574,
LOC123064739, LOC123065154, LOC123065679, LOC123065712, LOC123065991, LOC123066054, LOC123066362, LOC123066386, LOC123066804, LOC123067248, LOC123067428, LOC123068248, LOC123068278, LOC123068302, LOC123068397, LOC123068871, LOC123068937, LOC123069017, LOC123069225, LOC123069226, LOC123069400, LOC123069695, LOC123070311, LOC123070510, LOC123070539,
LOC123071166, LOC123071239, LOC123071287, LOC123071466, LOC123071644, LOC123071678, LOC123071741, LOC123071837, LOC123071842, LOC123071878, LOC123072085, LOC123072319, LOC123072474, LOC123072627, LOC123072628, LOC123072795, LOC123072826, LOC123072865, LOC123073685, LOC123073727, LOC123073734, LOC123073737, LOC123073848, LOC123074294, LOC123074295,
LOC123074296, LOC123074297, LOC123074759, LOC123074790, LOC123074945, LOC123075034, LOC123075352, LOC123075443, LOC123076808, LOC123076854, LOC123077394, LOC123077468, LOC123077539, LOC123077746, LOC123077898, LOC123078764, LOC123078922, LOC123078949, LOC123079208, LOC123079594, LOC123079631, LOC123079802, LOC123079992, LOC123080024, LOC123080071,
LOC123080165, LOC123080185, LOC123080373, LOC123080550, LOC123080578, LOC123080689, LOC123080812, LOC123080813, LOC123080953, LOC123080990, LOC123081028, LOC123082204, LOC123082294, LOC123082654, LOC123082903, LOC123083087, LOC123083149, LOC123083150, LOC123084013, LOC123084729, LOC123085038, LOC123085108, LOC123085110, LOC123085317, LOC123085431,
LOC123085446, LOC123085451, LOC123085600, LOC123085602, LOC123085931, LOC123086136, LOC123086219, LOC123086356, LOC123086442, LOC123086901, LOC123087258, LOC123087300, LOC123087316, LOC123088244, LOC123088302, LOC123088660, LOC123088667, LOC123089310, LOC123089369, LOC123089370, LOC123089514, LOC123090620, LOC123090649, LOC123090681, LOC123091063,
LOC123091070, LOC123091071, LOC123091312, LOC123091532, LOC123091758, LOC123091788, LOC123091853, LOC123092289, LOC123092301, LOC123092428, LOC123092430, LOC123092593, LOC123092600, LOC123092613, LOC123092726, LOC123092896, LOC123092900, LOC123093014, LOC123093365, LOC123093866, LOC123094931, LOC123095016, LOC123095655, LOC123095670, LOC123095700,
LOC123096078, LOC123096082, LOC123096084, LOC123096491, LOC123096638, LOC123096906, LOC123097436, LOC123097752, LOC123097753, LOC123097898, LOC123097906, LOC123097918, LOC123098021, LOC123098108, LOC123098176, LOC123098179, LOC123098293, LOC123098638, LOC123099091, LOC123099650, LOC123100373, LOC123100423, LOC123100424, LOC123101976, LOC123102016,
LOC123102346, LOC123102442, LOC123102475, LOC123102722, LOC123102810, LOC123102925, LOC123103013, LOC123103152, LOC123103236, LOC123103239, LOC123103502, LOC123103615, LOC123103637, LOC123103659, LOC123103872, LOC123103901, LOC123104039, LOC123104149, LOC123104185, LOC123104385, LOC123104476, LOC123104578, LOC123104853, LOC123104869, LOC123105603,
LOC123106050, LOC123106536, LOC123107009, LOC123107069, LOC123107097, LOC123107098, LOC123107107, LOC123107184, LOC123107584, LOC123107679, LOC123107710, LOC123107953, LOC123108180, LOC123109400, LOC123110090, LOC123110131, LOC123110418, LOC123110519, LOC123110615, LOC123110691, LOC123110906, LOC123110957, LOC123111053, LOC123111186, LOC123111345,
LOC123111427, LOC123111430, LOC123111441, LOC123111720, LOC123111829, LOC123111846, LOC123111877, LOC123112093, LOC123112131, LOC123112268, LOC123112382, LOC123112668, LOC123112852, LOC123113135, LOC123113154, LOC123113172, LOC123113378, LOC123113786, LOC123113872, LOC123113919, LOC123114873, LOC123115673, LOC123116128, LOC123116193, LOC123116195,
LOC123116227, LOC123116314, LOC123116433, LOC123116617, LOC123116718, LOC123116862, LOC123117122, LOC123117198, LOC123117439, LOC123118179, LOC123119092, LOC123119142, LOC123119521, LOC123119531, LOC123119643, LOC123119698, LOC123119938, LOC123119993, LOC123120012, LOC123120192, LOC123120229, LOC123120381, LOC123120544, LOC123120545, LOC123121274,
LOC123121389, LOC123121413, LOC123121415, LOC123121438, LOC123121624, LOC123121689, LOC123121789, LOC123121905, LOC123122080, LOC123122162, LOC123122350, LOC123122552, LOC123122673, LOC123122895, LOC123122972, LOC123123200, LOC123123426, LOC123124017, LOC123124194, LOC123124325, LOC123124816, LOC123124817, LOC123124857, LOC123124859, LOC123124941,
LOC123125218, LOC123125302, LOC123125443, LOC123125636, LOC123125688, LOC123125948, LOC123126172, LOC123126700, LOC123127201, LOC123127397, LOC123127654, LOC123127837, LOC123127950, LOC123127980, LOC123127987, LOC123127991, LOC123128048, LOC123128131, LOC123128260, LOC123128294, LOC123128322, LOC123128387, LOC123128685, LOC123128727, LOC123128728,
LOC123129040, LOC123129190, LOC123129238, LOC123129563, LOC123130121, LOC123130552, LOC123130753, LOC123130797, LOC123130802, LOC123130811, LOC123130905, LOC123130994, LOC123131001, LOC123131169, LOC123131308, LOC123131310, LOC123131482, LOC123131535, LOC123131555, LOC123131563, LOC123131839, LOC123132001, LOC123132266, LOC123132279, LOC123132454,
LOC123133834, LOC123134086, LOC123134274, LOC123134278, LOC123134359, LOC123134367, LOC123134553, LOC123134561, LOC123134759, LOC123134976, LOC123134991, LOC123134993, LOC123135359, LOC123135374, LOC123135689, LOC123136032, LOC123136215, LOC123136312, LOC123136313, LOC123136528, LOC123136991, LOC123137087, LOC123137165, LOC123137404, LOC123137406,
LOC123137635, LOC123137640, LOC123137647, LOC123137680, LOC123137832, LOC123137927, LOC123138099, LOC123138147, LOC123138169, LOC123138247, LOC123138796, LOC123138823, LOC123138978, LOC123138991, LOC123139405, LOC123139907, LOC123140149, LOC123141220, LOC123141398, LOC123141655, LOC123141663, LOC123141746, LOC123141829, LOC123142135, LOC123142137,
LOC123142905, LOC123142909, LOC123143824, LOC123143827, LOC123144032, LOC123144277, LOC123144446, LOC123144503, LOC123144630, LOC123144752, LOC123144931, LOC123145032, LOC123145047, LOC123145077, LOC123145084, LOC123145088, LOC123145104, LOC123145143, LOC123145222, LOC123145375, LOC123145403, LOC123145427, LOC123145502, LOC123145571, LOC123145815,
LOC123145858, LOC123145859, LOC123145949, LOC123146212, LOC123146385, LOC123147114, LOC123147169, LOC123147186, LOC123147193, LOC123147230, LOC123147235, LOC123147239, LOC123147241, LOC123147582, LOC123147690, LOC123147734, LOC123147757, LOC123148236, LOC123148237, LOC123148355, LOC123148413, LOC123148432, LOC123148756, LOC123148875, LOC123149080,
LOC123149259, LOC123149280, LOC123149460, LOC123149662, LOC123149852, LOC123149930, LOC123149967, LOC123149980, LOC123150074, LOC123150104, LOC123150121, LOC123150575, LOC123150730, LOC123150754, LOC123150907, LOC123150935, LOC123150961, LOC123151063, LOC123151313, LOC123151613, LOC123152078, LOC123152206, LOC123152257, LOC123152480, LOC123153440,
LOC123154111, LOC123154603, LOC123154610, LOC123154892, LOC123154912, LOC123155900, LOC123156284, LOC123156296, LOC123156756, LOC123157037, LOC123157038, LOC123157042, LOC123157150, LOC123157366, LOC123157468, LOC123158183, LOC123158397, LOC123158929, LOC123159024, LOC123159034, LOC123159374, LOC123159673, LOC123159772, LOC123160013, LOC123160086,
LOC123160295, LOC123160329, LOC123160437, LOC123160576, LOC123160721, LOC123160856, LOC123161233, LOC123161303, LOC123161381, LOC123161523, LOC123161524, LOC123161525, LOC123161526, LOC123161790, LOC123162148, LOC123162312, LOC123162339, LOC123162379, LOC123162472, LOC123162653, LOC123162708, LOC123162745, LOC123162771, LOC123162980, LOC123163694,
LOC123164211, LOC123164282, LOC123164411, LOC123164419, LOC123164516, LOC123164519, LOC123164648, LOC123164748, LOC123164823, LOC123164977, LOC123165193, LOC123165236, LOC123165337, LOC123165371, LOC123165457, LOC123165462, LOC123165512, LOC123165513, LOC123165676, LOC123165797, LOC123165821, LOC123165832, LOC123165859, LOC123165988, LOC123166096,
LOC123166257, LOC123166316, LOC123166622, LOC123166685, LOC123166686, LOC123166721, LOC123166806, LOC123166865, LOC123166889, LOC123167204, LOC123167295, LOC123167387, LOC123167468, LOC123167561, LOC123167584, LOC123167765, LOC123167853, LOC123167998, LOC123168035, LOC123168228, LOC123168403, LOC123168519, LOC123168625, LOC123168685, LOC123168916,
LOC123169169, LOC123169302, LOC123169312, LOC123169487, LOC123169642, LOC123169830, LOC123169917, LOC123170288, LOC123170294, LOC123170374, LOC123170913, LOC123171015, LOC123171142, LOC123171552, LOC123172202, LOC123179736, LOC123179821, LOC123179939, LOC123179987, LOC123180377, LOC123180415, LOC123180549, LOC123180593, LOC123180624, LOC123180696,
LOC123180943, LOC123181135, LOC123181223, LOC123181370, LOC123181511, LOC123181542, LOC123181570, LOC123182296, LOC123182368, LOC123182406, LOC123182924, LOC123182952, LOC123183110, LOC123183418, LOC123185023, LOC123185167, LOC123185229, LOC123185476, LOC123185515, LOC123185532, LOC123185533, LOC123186011, LOC123186012, LOC123186013, LOC123186014,
LOC123186017, LOC123186040, LOC123186188, LOC123186297, LOC123186420, LOC123186609, LOC123186642, LOC123186977, LOC123187074, LOC123187090, LOC123187208, LOC123187627, LOC123187641, LOC123187712, LOC123188480, LOC123188526, LOC123188996, LOC123189185, LOC123189457, LOC123189606, LOC123189624, LOC123189813, LOC123190024, LOC123190028, LOC123190037,
LOC123190283, LOC123190346, LOC123190361, LOC123190401, LOC123190526, LOC123190749, LOC123190785, LOC123190791, LOC123190964, LOC123191070, LOC123191574, LOC543024, TraesCS1A03G0147200, TraesCS1A03G0516000, TraesCS1A03G0530000, TraesCS1B03G0842400, TraesCS1D03G0113300, TraesCS1D03G0330200, TraesCS1D03G0704800, TraesCS2A03G0341000, TraesCS2A03G0745100, TraesCS2A03G1258000, TraesCS2B03G1180900, TraesCS2B03G1181000, TraesCS2B03G1315200,
TraesCS2B03G1315400, TraesCS2D03G0357600, TraesCS2D03G0997100, TraesCS2D03G1154000, TraesCS2D03G1214300, TraesCS3A03G0225600, TraesCS3A03G0242500, TraesCS3A03G0322000, TraesCS3A03G0957800, TraesCS3A03G1067500, TraesCS3B03G0074100, TraesCS3B03G0077900, TraesCS3B03G0110200, TraesCS3B03G0394900, TraesCS3B03G0395300, TraesCS3B03G0914300, TraesCS3B03G1368000, TraesCS3B03G1399900, TraesCS3D03G0313900, TraesCS3D03G0314000, TraesCS3D03G0732400, TraesCS3D03G0757100, TraesCS3D03G0843100, TraesCS3D03G1024500, TraesCS3D03G1024600,
TraesCS3D03G1094400, TraesCS3D03G1114900, TraesCS4A03G0215300, TraesCS4A03G0519700, TraesCS4B03G0315200, TraesCS4D03G0491900, TraesCS5A03G0070400, TraesCS5A03G0071900, TraesCS5A03G0669500, TraesCS5A03G0944800, TraesCS5B03G0295300, TraesCS5B03G0586900, TraesCS5B03G0587100, TraesCS5B03G1307900, TraesCS5D03G0091200, TraesCS5D03G0638900, TraesCS6A03G0218800, TraesCS6A03G0219500, TraesCS6A03G1042000, TraesCS6B03G0307600, TraesCS6B03G1292600, TraesCS6D03G0178900, TraesCS6D03G0880600, TraesCS6D03G0920400, TraesCS7A03G0848900,
TraesCS7A03G0849300, TraesCS7A03G0849500, TraesCS7A03G0849700, TraesCS7A03G0849900, TraesCS7A03G0851200, TraesCS7A03G0851800, TraesCS7A03G1374200, TraesCS7B03G0540900, TraesCS7B03G0658400, TraesCS7B03G0660400, TraesCS7B03G0660600, TraesCS7B03G1276100, TraesCS7B03G1325400, TraesCS7D03G0788000, TraesCS7D03G0788700, TraesCS7D03G1267400

Polyubiquitination (40):
- LOC123059106 (ubiquitin-conjugating enzyme E2 7)
- LOC123062535 (ubiquitin-conjugating enzyme E2 7)
- LOC123062990 (E3 ubiquitin-protein ligase RGLG2)
- LOC123063525 (E3 ubiquitin-protein ligase RGLG3)
- LOC123063526 (E3 ubiquitin-protein ligase RGLG3)
- LOC123071363 (ubiquitin-conjugating enzyme E2 7)
- LOC123071878 (E3 ubiquitin-protein ligase RGLG2)
- LOC123072627 (E3 ubiquitin-protein ligase RGLG3)
- LOC123072628 (E3 ubiquitin-protein ligase RGLG3)
- LOC123080185 (E3 ubiquitin-protein ligase RGLG2)
- LOC123080812 (E3 ubiquitin-protein ligase RGLG3)
- LOC123080813 (E3 ubiquitin-protein ligase RGLG3)
- LOC123102276 (ubiquitin-conjugating enzyme E2 variant 1D)
- LOC123102722 (E3 ubiquitin-protein ligase RGLG5)
- LOC123103446 (ubiquitin-conjugating enzyme E2 variant 1C)
- LOC123104869 (E3 ubiquitin-protein ligase RGLG5)
- LOC123110464 (ubiquitin-conjugating enzyme E2 variant 1C)
- LOC123111651 (ubiquitin-conjugating enzyme E2 variant 1C)
- LOC123113154 (E3 ubiquitin-protein ligase RGLG1)
- LOC123119458 (ubiquitin-conjugating enzyme E2 variant 1C)
- LOC123119993 (E3 ubiquitin-protein ligase RGLG5)
- LOC123121108 (ubiquitin-conjugating enzyme E2 variant 1C)
- LOC123122673 (E3 ubiquitin-protein ligase RGLG2)
- LOC123135992 (ubiquitin-conjugating enzyme E2 7)
- LOC123148236 (E3 ubiquitin-protein ligase RGLG2)
- LOC123148237 (E3 ubiquitin-protein ligase RGLG5)
- LOC123150935 (E3 ubiquitin-protein ligase RGLG4)
- LOC123157037 (E3 ubiquitin-protein ligase RGLG3-like)
- LOC123157038 (E3 ubiquitin-protein ligase RGLG5)
- LOC123157366 (E3 ubiquitin-protein ligase RGLG4)
- LOC123165462 (E3 ubiquitin-protein ligase RGLG4)
- LOC123165512 (E3 ubiquitin-protein ligase RGLG3)
- LOC123165513 (E3 ubiquitin-protein ligase RGLG5)
- LOC123182266 (ubiquitin-conjugating enzyme E2 7)
- LOC543024 (E3 ubiquitin-protein ligase RGLG2)
- TraesCS3D03G0779700
- TraesCS4A03G0695300
- TraesCS4B03G0100500
- TraesCS4D03G0083200
- TraesCS5B03G0295300

Receptor regulatory (12):
- LOC123043117 (protein DA1-related 1-like)
- LOC123051013 (protein DA1-related 1)
- LOC123085401 (protein DA1-related 2-like)
- LOC123086914 (protein DA1-related 1)
- LOC123091059 (protein DA1-related 1)
- LOC123092634 (protein DA1-related 2)
- LOC123096071 (protein DA1-related 1)
- LOC123097942 (protein DA1-related 2)
- LOC123102333 (protein DA1-related 1)
- LOC123110534 (protein DA1-related 1)
- LOC123119519 (protein DA1-related 1)
- TraesCS2D03G0030800

MapMan bin: Protein homeostasis > ubiquitin-proteasome system > ubiquitin-fold protein conjugation > ubiquitin conjugation (ubiquitylation)
Identifier: 19.2.2.1
Parent bin: Protein homeostasis > ubiquitin-proteasome system > ubiquitin-fold protein conjugation
Child terms with annotated genes: Protein homeostasis > ubiquitin-proteasome system > ubiquitin-fold protein conjugation > ubiquitin conjugation (ubiquitylation) > ubiquitin-fold protein (UBQ) (40); Protein homeostasis > ubiquitin-proteasome system > ubiquitin-fold protein conjugation > ubiquitin conjugation (ubiquitylation) > ubiquitin-activating E1 protein (UBA) (14); Protein homeostasis > ubiquitin-proteasome system > ubiquitin-fold protein conjugation > ubiquitin conjugation (ubiquitylation) > ubiquitin-conjugating E2 protein (UBC) (51); Protein homeostasis > ubiquitin-proteasome system > ubiquitin-fold protein conjugation > ubiquitin conjugation (ubiquitylation) > ubiquitin-ligase E3 activities (891); Protein homeostasis > ubiquitin-proteasome system > ubiquitin-fold protein conjugation > ubiquitin conjugation (ubiquitylation) > polyubiquitination (40); Protein homeostasis > ubiquitin-proteasome system > ubiquitin-fold protein conjugation > ubiquitin conjugation (ubiquitylation) > ubiquitin receptor regulatory protein (DA1) (12)
